MapMan bin: Protein homeostasis > autophagy > nucleation complexes > regulatory kinase component VPS15
Species: Cenchrus purpureus
Database: MapMan bin assignment (PLAZA 5.0)
Identifier: 19.3.2.4
Parent bin: Protein homeostasis > autophagy > nucleation complexes

Genes assigned to this bin (3):
- GWHGAORA009194
- GWHGAORA061114
- GWHGAORA025615
